DTDP-L-rhamnose biosynthesis in Xenorhabdus eapokensis

Class: Carbohydrate biosynthesis. Proteins placed by automatic annotation (unreviewed entries).

Member: dTDP-4-dehydrorhamnose 3,5-epimerase (EC 5.1.3.13). Genes: Xedl_02628 (A0A1Q5TNX1)
  dTDP-4-dehydro-6-deoxy-alpha-D-glucose = dTDP-4-dehydro-beta-L-rhamnose [RHEA:16969]
Member: dTDP-4-dehydrorhamnose reductase (EC 1.1.1.133). Genes: Xedl_02626 (A0A1Q5TNZ3)
  dTDP-beta-L-rhamnose + NADP(+) = dTDP-4-dehydro-beta-L-rhamnose + NADPH + H(+) [RHEA:21796]
